Glycolate biosynthesis in Mesorhizobium neociceri

Class: Organic acid metabolism. Proteins placed by automatic annotation (unreviewed entries).

Sub-pathway: glycolate from 2-phosphoglycolate
Step 1 of 1: phosphoglycolate phosphatase (EC 3.1.3.18). Genes: H0241_08385 (A0A838B3A6)
  2-phosphoglycolate + H2O = glycolate + phosphate [RHEA:14369]
